Reactions with no subsystem in Bacillus oryziterrae ZYK
Subsystem of EMBL GEMs Bacillus oryziterrae ZYK, a genome-scale metabolic model of Bacillus oryziterrae ZYK. It holds 15 reactions and 10 genes.

reaction | equation | compartment | EC | gene rule | PMID
AOR_CL: Acetaldehyde:ferredoxin oxidoreductase | Acetaldehyde + H2O + Ferredoxin (oxidized form 4:2) -> Acetate + 3 H+ + Ferredoxin (reduced form 4:2) | cytosol | - | WP_017755199.1 | -
CYSTAi: Cysteine transaminase irreversible | L-Glutamate + Mercaptopyruvate -> 2-Oxoglutarate + L-Cysteine | cytosol | 2.6.1.3 | - | -
CYSLY3: Cysteine lyase (nadph) | L-Cysteine + H+ + NADPH -> L-Alanine + Hydrogen sulfide + NADP+ | cytosol | - | WP_034726477.1 | -
Growth: Biomass reaction | 0.000215957 10-Formyltetrahydrofolate + 0.497466 L-Alanine + 0.000215957 S-Adenosyl-L-methionine + 0.286451 L-Arginine + 0.233442 L-Asparagine + 0.233442 L-Aspartate + 52.4155 ATP + 0.00504062 Calcium + 0.00504062 Chloride + 0.000557809 CoA + 9.68419e-05 Co2+ + 0.129292 CTP + 0.000686609 Cu2+ + 0.0886878 L-Cysteine + 0.0253397 DATP + 0.0261638 DCTP + 0.0261638 DGTP + 0.0253397 DTTP + 0.000215957 FAD + 0.00650293 Fe2+ + 0.00756142 Fe3+ + 0.254849 L-Glutamine + 0.254849 L-Glutamate + 0.59329 Glycine + 0.208303 GTP + 47.0666 H2O + 0.0917461 L-Histidine + 0.281354 L-Isoleucine + 0.189029 Potassium + 0.436303 L-Leucine + 0.332324 L-Lysine + 0.148832 L-Methionine + 0.00840103 Magnesium + 0.000215957 5,10-Methylenetetrahydrofolate + 0.000669178 Mn2+ + 9.68419e-05 Menaquinol 8 + 0.00177318 NAD+ + 0.000432883 NADP+ + 0.179414 L-Phenylalanine + 0.214074 L-Proline + 0.000215957 Pyridoxal 5'-phosphate + 0.000215957 Riboflavin + 0.208977 L-Serine + 0.004201 Sulfate + 0.000215957 5,6,7,8-Tetrahydrofolate + 0.000215957 Thiamine diphosphate + 0.245675 L-Threonine + 0.0550478 L-Tryptophan + 0.133541 L-Tyrosine + 0.0968419 Undecaprenyl-diphospho-N-acetylmuramoyl-(N-acetylglucosamine)-L-ala-D-glu-meso-2,6-diaminopimeloyl-D-ala-D-ala + 0.139553 UTP + 0.409798 L-Valine + 0.000330231 Zinc -> 52.2462 ADP + 52.2462 H+ + 52.242 Phosphate + 0.749462 Diphosphate | cytosol | - | - | -
SCYSSL_1: SCYSSL | 2 Reduced glutathione + S-Sulfo-L-cysteine <-> L-Cysteine + Oxidized glutathione + H+ + Sulfite | cytosol | - | - | -
ECOAH5_2: 3 hydroxyacyl CoA dehydratase  3 hydroxydodecanoyl CoA | (S)-3-Hydroxydodecanoyl-CoA <-> H2O + Trans Dodec 2 enoyl CoA | cytosol | - | WP_017753940.1 or WP_017756052.1 | -
HACD1_2: 3 hydroxyacyl CoA dehydrogenase  acetoacetyl CoA | Acetoacetyl-CoA + H+ + NADH <-> NAD+ + S 3 Hydroxybutyryl CoA | cytosol | - | WP_017756337.1 or WP_017756637.1 | -
ECOAH1_2: 3 hydroxyacyl CoA dehydratase  3 hydroxybutanoyl CoA | S 3 Hydroxybutyryl CoA <-> Crotonoyl-CoA + H2O | cytosol | - | WP_017753940.1 or WP_017756052.1 | -
HMGCOASi: Hydroxymethylglutaryl CoA synthase (ir) | Acetoacetyl-CoA + Acetyl-CoA + H2O -> CoA + H+ + Hydroxymethylglutaryl CoA | cytosol | 2.3.3.10 | - | -
ICH: IMP cyclohydrolase | 5-Formamido-1-(5-phospho-D-ribosyl)imidazole-4-carboxamide -> H2O + IMP | cytosol | 3.5.4.10 | WP_017754519.1 | -
PGK_1: Phosphoglycerate kinase | 3-Phospho-D-glyceroyl phosphate + ADP <-> 3-Phospho-D-glycerate + ATP | cytosol | - | WP_017756368.1 | -
PGM_1: Phosphoglycerate mutase | 3-Phospho-D-glycerate <-> D-Glycerate 2-phosphate | cytosol | 5.4.2.12 | WP_017756366.1 | -
CYSTGL_1: Cystathionine g lyase | H2O + L Cystathionine -> 2-Oxobutanoate + L-Cysteine + Ammonium | cytosol | - | WP_017754983.1 | -
CYSTL_1: Cystathionine b lyase | H2O + L Cystathionine -> L-Homocysteine + Ammonium + Pyruvate | cytosol | - | WP_017754983.1 | -
CYSTS_2: Cystathionine b synthase | L-Homocysteine + L-Serine -> H2O + L Cystathionine | cytosol | - | - | -